Organism: Galactobacter valiniphilus. Proteins placed by automatic annotation (unreviewed entries).

Other members. Genes: pafA (DWB68_08885, A0A399JDR5)

Pathway: protein pupylation (protein modification) in Galactobacter valiniphilus.
